Glycerophospholipid metabolism in Arcticibacter svalbardensis MN12 7
Subsystem of EMBL GEMs Arcticibacter svalbardensis MN12 7, a genome-scale metabolic model of Arcticibacter svalbardensis MN12 7. It holds 129 reactions and 18 genes.
The model file names no subsystems; reactions are grouped by the subsystem or pathway that their identifiers have in BiGG, VMH, KEGG or MetaCyc, so a group may be only a fragment of its pathway.

1. 2-acyl-glycerophospho-ethanolamine acyltransferase (n-C14:1) (2AGPEAT141)
   2-Acyl-sn-glycero-3-phosphoethanolamine (n-C14:1) + ATP + Tetradecenoate (n-C14:1) → AMP + Phosphatidylethanolamine (ditetradec-7-enoyl, n-C14:1) + Diphosphate  (cytosol)

2. Acyl-(acyl carrier protein):phosphate acyltransferase (C12:0) (ACPPAT120)
   Dodecanoyl-ACP (n-C12:0ACP) + H+ + Phosphate → Acyl carrier protein + Dodecanoly-phosphate (n-C12:0)  (cytosol)
   Genes: WP_040299429.1

3. Acyl-phosphate:glycerol-3-phosphate acyltransferase (C12:0) (APG3PAT120)
   Dodecanoly-phosphate (n-C12:0) + Glycerol 3-phosphate → 1-dodecanoyl-sn-glycerol 3-phosphate + H+ + Phosphate  (cytosol)
   Genes: WP_016193488.1

4. 1-tetradecanoyl-sn-glycerol 3-phosphate O-acyltransferase (n-C12:0) (AGPAT120), EC 2.3.1.51
   1-dodecanoyl-sn-glycerol 3-phosphate + Dodecanoyl-ACP (n-C12:0ACP) → Acyl carrier protein + 1,2-didodecanoyl-sn-glycerol 3-phosphate  (cytosol)
   Genes: WP_016194397.1 or WP_016196946.1

5. CDP-diacylglycerol synthetase (n-C12:0) (DASYN120), EC 2.7.7.41
   CTP + H+ + 1,2-didodecanoyl-sn-glycerol 3-phosphate → CDP-1,2-didodecanoylglycerol + Diphosphate  (cytosol)
   Genes: WP_016197334.1

6. Phosphatidylglycerol synthase (n-C12:0) (PGSA120), EC 2.7.8.5
   CDP-1,2-didodecanoylglycerol + Glycerol 3-phosphate → CMP + H+ + Phosphatidylglycerophosphate (didodecanoyl, n-C12:0)  (cytosol)

7. Phosphatidylglycerol phosphate phosphatase (n-C14:0) (PGPP120), EC 3.1.3.27
   H2O + Phosphatidylglycerophosphate (didodecanoyl, n-C12:0) → Phosphatidylglycerol (didodecanoyl, n-C12:0) + Phosphate  (cytosol)
   Genes: WP_016197172.1

8. Phosphatidylserine syntase (n-C12:0) (PSSA120), EC 2.7.8.8
   CDP-1,2-didodecanoylglycerol + L-Serine → CMP + H+ + Phosphatidylserine (didodecanoyl, n-C12:0)  (cytosol)
   Genes: WP_016195126.1

9. Phosphatidylserine decarboxylase (n-C12:0) (PSD120), EC 4.1.1.65
   H+ + Phosphatidylserine (didodecanoyl, n-C12:0) → CO2 + Phosphatidylethanolamine (didodecanoyl, n-C12:0)  (cytosol)
   Genes: WP_016195305.1

10. Phosphatidate phosphatase (n-C12:0) (PAPA120)
   H2O + 1,2-didodecanoyl-sn-glycerol 3-phosphate → 1,2-Diacyl-sn-glycerol (didodecanoyl, n-C12:0) + Phosphate  (cytosol)

11. Diacylglycerol kinase (n-C12:0) (DAGK120)
   1,2-Diacyl-sn-glycerol (didodecanoyl, n-C12:0) + ATP → ADP + H+ + 1,2-didodecanoyl-sn-glycerol 3-phosphate  (cytosol)
   Genes: WP_016193672.1 or WP_016194377.1

12. Acylphosphatase (C12:0) (APH120)
   Dodecanoly-phosphate (n-C12:0) + H2O → Dodecanoate (n-C12:0) + 2 H+ + Phosphate  (cytosol)
   Genes: WP_016195045.1

13. Acyl-(acyl carrier protein):phosphate acyltransferase (C14:0) (ACPPAT140)
   H+ + Myristoyl-ACP (n-C14:0ACP) + Phosphate → Acyl carrier protein + Tetradecanoyl-phosphate (n-C14:0)  (cytosol)
   Genes: WP_040299429.1

14. Acyl-phosphate:glycerol-3-phosphate acyltransferase (C14:0) (APG3PAT140)
   Glycerol 3-phosphate + Tetradecanoyl-phosphate (n-C14:0) → 1-tetradecanoyl-sn-glycerol 3-phosphate + H+ + Phosphate  (cytosol)
   Genes: WP_016193488.1

15. 1-tetradecanoyl-sn-glycerol 3-phosphate O-acyltransferase (n-C14:0) (AGPAT140), EC 2.3.1.51
   1-tetradecanoyl-sn-glycerol 3-phosphate + Myristoyl-ACP (n-C14:0ACP) → Acyl carrier protein + 1,2-ditetradecanoyl-sn-glycerol 3-phosphate  (cytosol)
   Genes: WP_016194397.1 or WP_016196946.1

16. CDP-diacylglycerol synthetase (n-C14:0) (DASYN140), EC 2.7.7.41
   CTP + H+ + 1,2-ditetradecanoyl-sn-glycerol 3-phosphate → CDP-1,2-ditetradecanoylglycerol + Diphosphate  (cytosol)
   Genes: WP_016197334.1

17. Phosphatidylglycerol synthase (n-C14:0) (PGSA140)
   CDP-1,2-ditetradecanoylglycerol + Glycerol 3-phosphate → CMP + H+ + Phosphatidylglycerophosphate (ditetradecanoyl, n-C14:0)  (cytosol)

18. Phosphatidylglycerol phosphate phosphatase (n-C14:0) (PGPP140)
   H2O + Phosphatidylglycerophosphate (ditetradecanoyl, n-C14:0) → Phosphatidylglycerol (ditetradecanoyl, n-C14:0) + Phosphate  (cytosol)
   Genes: WP_016197172.1

19. Phosphatidylserine syntase (n-C14:0) (PSSA140)
   CDP-1,2-ditetradecanoylglycerol + L-Serine → CMP + H+ + Phosphatidylserine (ditetradecanoyl, n-C14:0)  (cytosol)
   Genes: WP_016195126.1

20. Phosphatidylserine decarboxylase (n-C14:0) (PSD140)
   H+ + Phosphatidylserine (ditetradecanoyl, n-C14:0) → CO2 + Phosphatidylethanolamine (ditetradecanoyl, n-C14:0)  (cytosol)
   Genes: WP_016195305.1

21. Acylphosphatase (C14:0) (APH140)
   H2O + Tetradecanoyl-phosphate (n-C14:0) → 2 H+ + Phosphate + Tetradecanoate (n-C14:0)  (cytosol)
   Genes: WP_016195045.1

22. Acyl-(acyl carrier protein):phosphate acyltransferase (C14:1) (ACPPAT141)
   H+ + Phosphate + Cis-tetradec-7-enoyl-[acyl-carrier protein] (n-C14:1) → Acyl carrier protein + Tetradecanoyl-phosphate (n-C14:1)  (cytosol)
   Genes: WP_040299429.1

23. Acyl-phosphate:glycerol-3-phosphate acyltransferase (C14:1) (APG3PAT141)
   Glycerol 3-phosphate + Tetradecanoyl-phosphate (n-C14:1) → 1-tetradec-7-enoyl-sn-glycerol 3-phosphate + H+ + Phosphate  (cytosol)
   Genes: WP_016193488.1

24. 1-tetradec-7-enoyl-sn-glycerol 3-phosphate O-acyltransferase (n-C14:1) (AGPAT141), EC 2.3.1.51
   1-tetradec-7-enoyl-sn-glycerol 3-phosphate + Cis-tetradec-7-enoyl-[acyl-carrier protein] (n-C14:1) → Acyl carrier protein + 1,2-ditetradec-7-enoyl-sn-glycerol 3-phosphate  (cytosol)
   Genes: WP_016196946.1

25. CDP-diacylglycerol synthetase (n-C14:1) (DASYN141), EC 2.7.7.41
   CTP + H+ + 1,2-ditetradec-7-enoyl-sn-glycerol 3-phosphate → CDP-1,2-ditetradec-7-enoylglycerol + Diphosphate  (cytosol)

26. Phosphatidylglycerol synthase (n-C14:1) (PGSA141)
   CDP-1,2-ditetradec-7-enoylglycerol + Glycerol 3-phosphate → CMP + H+ + Phosphatidylglycerophosphate (ditetradec-7-enoyl, n-C14:1)  (cytosol)

27. Phosphatidylglycerol phosphate phosphatase (n-C14:1) (PGPP141)
   H2O + Phosphatidylglycerophosphate (ditetradec-7-enoyl, n-C14:1) → Phosphatidylglycerol (ditetradec-7-enoyl, n-C14:1) + Phosphate  (cytosol)
   Genes: WP_016197172.1

28. Acyl-(acyl carrier protein):phosphate acyltransferase (C16:0) (ACPPAT160)
   H+ + Palmitoyl-ACP (n-C16:0ACP) + Phosphate → Acyl carrier protein + Hexadecanoyl-phosphate (n-C16:0)  (cytosol)
   Genes: WP_040299429.1

29. Acyl-phosphate:glycerol-3-phosphate acyltransferase (C16:0) (APG3PAT160)
   Glycerol 3-phosphate + Hexadecanoyl-phosphate (n-C16:0) → 1-hexadecanoyl-sn-glycerol 3-phosphate + H+ + Phosphate  (cytosol)
   Genes: WP_016193488.1

30. 1-hexadecanoyl-sn-glycerol 3-phosphate O-acyltransferase (n-C16:0) (AGPAT160), EC 2.3.1.51
   1-hexadecanoyl-sn-glycerol 3-phosphate + Palmitoyl-ACP (n-C16:0ACP) → Acyl carrier protein + 1,2-dihexadecanoyl-sn-glycerol 3-phosphate  (cytosol)
   Genes: WP_016194397.1 or WP_016196946.1

31. CDP-diacylglycerol synthetase (n-C16:0) (DASYN160), EC 2.7.7.41
   CTP + H+ + 1,2-dihexadecanoyl-sn-glycerol 3-phosphate → CDP-1,2-dihexadecanoylglycerol + Diphosphate  (cytosol)
   Genes: WP_016197334.1

32. CDPPT160
   CDP-1,2-dihexadecanoylglycerol + Myo-Inositol → CMP + H+ + Phosphatidyl 1D myo inositol  (cytosol)
   Genes: WP_016197174.1

33. Phosphatidylglycerol synthase (n-C16:0) (PGSA160), EC 2.7.8.5
   CDP-1,2-dihexadecanoylglycerol + Glycerol 3-phosphate → CMP + H+ + Phosphatidylglycerophosphate (dihexadecanoyl, n-C16:0)  (cytosol)

34. Phosphatidylglycerol phosphate phosphatase (n-C16:0) (PGPP160), EC 3.1.3.27
   H2O + Phosphatidylglycerophosphate (dihexadecanoyl, n-C16:0) → Phosphatidylglycerol (dihexadecanoyl, n-C16:0) + Phosphate  (cytosol)
   Genes: WP_016197172.1

35. Phosphatidylserine syntase (n-C16:0) (PSSA160), EC 2.7.8.8
   CDP-1,2-dihexadecanoylglycerol + L-Serine → CMP + H+ + Phosphatidylserine (dihexadecanoyl, n-C16:0)  (cytosol)
   Genes: WP_016195126.1

36. Phosphatidylserine decarboxylase (n-C16:0) (PSD160), EC 4.1.1.65
   H+ + Phosphatidylserine (dihexadecanoyl, n-C16:0) → CO2 + Phosphatidylethanolamine (dihexadecanoyl, n-C16:0)  (cytosol)
   Genes: WP_016195305.1

37. Phosphatidate phosphatase (n-C16:0) (PAPA160), EC 3.1.3.4
   H2O + 1,2-dihexadecanoyl-sn-glycerol 3-phosphate → 1,2-Diacyl-sn-glycerol (dihexadecanoyl, n-C16:0) + Phosphate  (cytosol)
   Genes: WP_016197411.1

38. Diacylglycerol kinase (n-C16:0) (DAGK160), EC 2.7.1.107
   1,2-Diacyl-sn-glycerol (dihexadecanoyl, n-C16:0) + ATP → ADP + H+ + 1,2-dihexadecanoyl-sn-glycerol 3-phosphate  (cytosol)
   Genes: WP_016193672.1 or WP_016194377.1

39. Acylphosphatase (C16:0) (APH160)
   H2O + Hexadecanoyl-phosphate (n-C16:0) → 2 H+ + Hexadecanoate (n-C16:0) + Phosphate  (cytosol)
   Genes: WP_016195045.1

40. Acyl-(acyl carrier protein):phosphate acyltransferase (C16:1) (ACPPAT161)
   H+ + Cis-hexadec-9-enoyl-[acyl-carrier protein] (n-C16:1) + Phosphate → Acyl carrier protein + Hexadecanoyl-phosphate (n-C16:1)  (cytosol)
   Genes: WP_040299429.1

41. Acyl-phosphate:glycerol-3-phosphate acyltransferase (C16:1) (APG3PAT161)
   Glycerol 3-phosphate + Hexadecanoyl-phosphate (n-C16:1) → 1-hexadec-9-enoyl-sn-glycerol 3-phosphate + H+ + Phosphate  (cytosol)
   Genes: WP_016193488.1

42. 1-hexadec-7-enoyl-sn-glycerol 3-phosphate O-acyltransferase (n-C16:1) (AGPAT161), EC 2.3.1.51
   1-hexadec-9-enoyl-sn-glycerol 3-phosphate + Cis-hexadec-9-enoyl-[acyl-carrier protein] (n-C16:1) → Acyl carrier protein + 1,2-dihexadec-9-enoyl-sn-glycerol 3-phosphate  (cytosol)
   Genes: WP_016194397.1 or WP_016196946.1

43. CDP-diacylglycerol synthetase (n-C16:1) (DASYN161), EC 2.7.7.41
   CTP + H+ + 1,2-dihexadec-9-enoyl-sn-glycerol 3-phosphate → CDP-1,2-dihexadec-9-enoylglycerol + Diphosphate  (cytosol)
   Genes: WP_016197334.1

44. Phosphatidylglycerol synthase (n-C16:1) (PGSA161), EC 2.7.8.5
   CDP-1,2-dihexadec-9-enoylglycerol + Glycerol 3-phosphate → CMP + H+ + Phosphatidylglycerophosphate (dihexadec-9-enoyl, n-C16:1)  (cytosol)

45. Phosphatidylglycerol phosphate phosphatase (n-C16:1) (PGPP161), EC 3.1.3.27
   H2O + Phosphatidylglycerophosphate (dihexadec-9-enoyl, n-C16:1) → Phosphatidylglycerol (dihexadec-9-enoyl, n-C16:1) + Phosphate  (cytosol)
   Genes: WP_016197172.1

46. Phosphatidylserine syntase (n-C16:1) (PSSA161), EC 2.7.8.8
   CDP-1,2-dihexadec-9-enoylglycerol + L-Serine → CMP + H+ + Phosphatidylserine (dihexadec-9-enoyl, n-C16:1)  (cytosol)
   Genes: WP_016195126.1

47. Phosphatidylserine decarboxylase (n-C16:1) (PSD161), EC 4.1.1.65
   H+ + Phosphatidylserine (dihexadec-9-enoyl, n-C16:1) → CO2 + Phosphatidylethanolamine (dihexadec-9enoyl, n-C16:1)  (cytosol)
   Genes: WP_016195305.1

48. Acylphosphatase (C16:1) (APH161)
   H2O + Hexadecanoyl-phosphate (n-C16:1) → 2 H+ + Hexadecenoate (n-C16:1) + Phosphate  (cytosol)
   Genes: WP_016195045.1

49. Acyl-(acyl carrier protein):phosphate acyltransferase (C18:0) (ACPPAT180)
   H+ + Octadecanoyl-ACP (n-C18:0ACP) + Phosphate → Acyl carrier protein + Octadecanoyl-phosphate (n-C18:0)  (cytosol)
   Genes: WP_040299429.1

50. Acyl-phosphate:glycerol-3-phosphate acyltransferase (C18:0) (APG3PAT180)
   Glycerol 3-phosphate + Octadecanoyl-phosphate (n-C18:0) → 1-octadecanoyl-sn-glycerol 3-phosphate + H+ + Phosphate  (cytosol)
   Genes: WP_016193488.1

51. 1-octadecanoyl-sn-glycerol 3-phosphate O-acyltransferase (n-C18:0) (AGPAT180), EC 2.3.1.51
   1-octadecanoyl-sn-glycerol 3-phosphate + Octadecanoyl-ACP (n-C18:0ACP) → Acyl carrier protein + 1,2-dioctadecanoyl-sn-glycerol 3-phosphate  (cytosol)
   Genes: WP_016194397.1 or WP_016196946.1

52. CDP-diacylglycerol synthetase (n-C18:0) (DASYN180), EC 2.7.7.41
   CTP + H+ + 1,2-dioctadecanoyl-sn-glycerol 3-phosphate → CDP-1,2-dioctadecanoylglycerol + Diphosphate  (cytosol)
   Genes: WP_016197334.1

53. Phosphatidylglycerol synthase (n-C18:0) (PGSA180), EC 2.7.8.5
   CDP-1,2-dioctadecanoylglycerol + Glycerol 3-phosphate → CMP + H+ + Phosphatidylglycerophosphate (dioctadecanoyl, n-C18:0)  (cytosol)

54. Phosphatidylglycerol phosphate phosphatase (n-C18:0) (PGPP180), EC 3.1.3.27
   H2O + Phosphatidylglycerophosphate (dioctadecanoyl, n-C18:0) → Phosphatidylglycerol (dioctadecanoyl, n-C18:0) + Phosphate  (cytosol)
   Genes: WP_016197172.1

55. Phosphatidylserine syntase (n-C18:0) (PSSA180), EC 2.7.8.8
   CDP-1,2-dioctadecanoylglycerol + L-Serine → CMP + H+ + Phosphatidylserine (dioctadecanoyl, n-C18:0)  (cytosol)
   Genes: WP_016195126.1

56. Phosphatidylserine decarboxylase (n-C18:0) (PSD180), EC 4.1.1.65
   H+ + Phosphatidylserine (dioctadecanoyl, n-C18:0) → CO2 + Phosphatidylethanolamine (dioctadecanoyl, n-C18:0)  (cytosol)
   Genes: WP_016195305.1

57. Acyl-(acyl carrier protein):phosphate acyltransferase (C18:1) (ACPPAT181)
   H+ + Cis-octadec-11-enoyl-[acyl-carrier protein] (n-C18:1) + Phosphate → Acyl carrier protein + Octadecanoyl-phosphate (n-C18:1)  (cytosol)
   Genes: WP_040299429.1

58. Acyl-phosphate:glycerol-3-phosphate acyltransferase (C18:1) (APG3PAT181)
   Glycerol 3-phosphate + Octadecanoyl-phosphate (n-C18:1) → 1-octadec-11-enoyl-sn-glycerol 3-phosphate + H+ + Phosphate  (cytosol)
   Genes: WP_016193488.1

59. 1-octadec-7-enoyl-sn-glycerol 3-phosphate O-acyltransferase (n-C18:1) (AGPAT181), EC 2.3.1.51
   1-octadec-11-enoyl-sn-glycerol 3-phosphate + Cis-octadec-11-enoyl-[acyl-carrier protein] (n-C18:1) → Acyl carrier protein + 1,2-dioctadec-11-enoyl-sn-glycerol 3-phosphate  (cytosol)
   Genes: WP_016194397.1 or WP_016196946.1

60. CDP-diacylglycerol synthetase (n-C18:1) (DASYN181), EC 2.7.7.41
   CTP + H+ + 1,2-dioctadec-11-enoyl-sn-glycerol 3-phosphate → CDP-1,2-dioctadec-11-enoylglycerol + Diphosphate  (cytosol)
   Genes: WP_016197334.1

61. Phosphatidylglycerol synthase (n-C18:1) (PGSA181), EC 2.7.8.5
   CDP-1,2-dioctadec-11-enoylglycerol + Glycerol 3-phosphate → CMP + H+ + Phosphatidylglycerophosphate (dioctadec-11-enoyl, n-C18:1)  (cytosol)

62. Phosphatidylglycerol phosphate phosphatase (n-C18:1) (PGPP181), EC 3.1.3.27
   H2O + Phosphatidylglycerophosphate (dioctadec-11-enoyl, n-C18:1) → Phosphatidylglycerol (dioctadec-11-enoyl, n-C18:1) + Phosphate  (cytosol)
   Genes: WP_016197172.1

63. Phosphatidylserine syntase (n-C18:1) (PSSA181), EC 2.7.8.8
   CDP-1,2-dioctadec-11-enoylglycerol + L-Serine → CMP + H+ + Phosphatidylserine (dioctadec-11-enoyl, n-C18:1)  (cytosol)
   Genes: WP_016195126.1

64. Phosphatidylserine decarboxylase (n-C18:1) (PSD181), EC 4.1.1.65
   H+ + Phosphatidylserine (dioctadec-11-enoyl, n-C18:1) → CO2 + Phosphatidylethanolamine (dioctadec-11-enoyl, n-C18:1)  (cytosol)
   Genes: WP_016195305.1

65. Diacylglycerol kinase (n-C14:0) (DAGK140)
   1,2-Diacyl-sn-glycerol (ditetradecanoyl, n-C14:0) + ATP → ADP + H+ + 1,2-ditetradecanoyl-sn-glycerol 3-phosphate  (cytosol)
   Genes: WP_016193672.1 or WP_016194377.1

66. Diacylglycerol kinase (n-C14:1) (DAGK141)
   1,2-Diacyl-sn-glycerol (ditetradec-7-enoyl, n-C14:1) + ATP → ADP + H+ + 1,2-ditetradec-7-enoyl-sn-glycerol 3-phosphate  (cytosol)
   Genes: WP_016193672.1

67. Diacylglycerol kinase (n-C18:1) (DAGK181)
   1,2-Diacyl-sn-glycerol (dioctadec-11-enoyl, n-C18:1) + ATP → ADP + H+ + 1,2-dioctadec-11-enoyl-sn-glycerol 3-phosphate  (cytosol)
   Genes: WP_016193672.1 or WP_016194377.1

68. Glycerophosphodiester phosphodiesterase (Glycerophosphoethanolamine) (GPDDA2), EC 3.1.4.46
   Sn-Glycero-3-phosphoethanolamine + H2O → Ethanolamine + Glycerol 3-phosphate + H+  (cytosol)
   Genes: WP_016193302.1 or WP_016195730.1 or WP_016195787.1

69. Glycerol-3-phosphate acyltransferase (C12:0) (G3PAT120), EC 2.3.1.15
   Dodecanoyl-ACP (n-C12:0ACP) + Glycerol 3-phosphate → 1-dodecanoyl-sn-glycerol 3-phosphate + Acyl carrier protein  (cytosol)
   Genes: WP_040299429.1

70. Glycerol-3-phosphate acyltransferase (C14:0) (G3PAT140), EC 2.3.1.15
   Glycerol 3-phosphate + Myristoyl-ACP (n-C14:0ACP) → 1-tetradecanoyl-sn-glycerol 3-phosphate + Acyl carrier protein  (cytosol)
   Genes: WP_040299429.1

71. Glycerol-3-phosphate acyltransferase (C16:0) (G3PAT160), EC 2.3.1.15
   Glycerol 3-phosphate + Palmitoyl-ACP (n-C16:0ACP) → 1-hexadecanoyl-sn-glycerol 3-phosphate + Acyl carrier protein  (cytosol)
   Genes: WP_040299429.1

72. Glycerol-3-phosphate acyltransferase (C16:1) (G3PAT161), EC 2.3.1.15
   Glycerol 3-phosphate + Cis-hexadec-9-enoyl-[acyl-carrier protein] (n-C16:1) → 1-hexadec-9-enoyl-sn-glycerol 3-phosphate + Acyl carrier protein  (cytosol)
   Genes: WP_040299429.1

73. Glycerol-3-phosphate acyltransferase (C18:0) (G3PAT180), EC 2.3.1.15
   Glycerol 3-phosphate + Octadecanoyl-ACP (n-C18:0ACP) → 1-octadecanoyl-sn-glycerol 3-phosphate + Acyl carrier protein  (cytosol)
   Genes: WP_040299429.1

74. Glycerol-3-phosphate acyltransferase (C18:1) (G3PAT181), EC 2.3.1.15
   Glycerol 3-phosphate + Cis-octadec-11-enoyl-[acyl-carrier protein] (n-C18:1) → 1-octadec-11-enoyl-sn-glycerol 3-phosphate + Acyl carrier protein  (cytosol)
   Genes: WP_040299429.1

75. Glycerol-3-phosphate dehydrogenase (NAD) (G3PD1), EC 1.1.1.94
   Glycerol 3-phosphate + Nicotinamide adenine dinucleotide ⇌ Dihydroxyacetone phosphate + H+ + Nicotinamide adenine dinucleotide - reduced  (cytosol)
   Genes: WP_016194834.1

76. Glycerophosphodiester phosphodiesterase (Glycerophosphoglycerol) (GPDDA4), EC 3.1.4.46
   Glycerophosphoglycerol + H2O → Glycerol + Glycerol 3-phosphate + H+  (cytosol)
   Genes: WP_016193302.1 or WP_016195730.1 or WP_016195787.1

77. Phosphatidate phosphatase (periplasmic, n-C14:0) (PAPA140pp)
   H2O + 1,2-ditetradecanoyl-sn-glycerol 3-phosphate → 1,2-Diacyl-sn-glycerol (ditetradecanoyl, n-C14:0) + Phosphate  (periplasm)

78. Phosphatidylglycerol phosphate phosphatase (periplasm, n-C14:0) (PGPP120pp), EC 3.1.3.27
   H2O + Phosphatidylglycerophosphate (didodecanoyl, n-C12:0) → Phosphatidylglycerol (didodecanoyl, n-C12:0) + Phosphate  (periplasm)
   Genes: WP_016197172.1

79. Phospholipase A2 (phosphatidylglycerol, n-C12:0) (periplasm) (PLIPA2G120pp)
   H2O + Phosphatidylglycerol (didodecanoyl, n-C12:0) → 1-Acyl-sn-glycero-3-phosphoglycerol (n-C12:0) + Dodecanoate (n-C12:0) + H+  (periplasm)

80. Lysophospholipase L1 (2-acylglycerophosphoglycerol, n-C12:0) (periplasm) (LPLIPAL1G120pp)
   1-Acyl-sn-glycero-3-phosphoglycerol (n-C12:0) + H2O → Dodecanoate (n-C12:0) + Glycerophosphoglycerol + H+  (periplasm)
   Genes: WP_016193575.1

81. Phosphatidylglycerol phosphate phosphatase (periplasm, n-C14:0) (PGPP140pp)
   H2O + Phosphatidylglycerophosphate (ditetradecanoyl, n-C14:0) → Phosphatidylglycerol (ditetradecanoyl, n-C14:0) + Phosphate  (periplasm)
   Genes: WP_016197172.1

82. Phospholipase A2 (phosphatidylglycerol, n-C14:0) (periplasm) (PLIPA2G140pp)
   H2O + Phosphatidylglycerol (ditetradecanoyl, n-C14:0) → 1-Acyl-sn-glycero-3-phosphoglycerol (n-C14:0) + H+ + Tetradecanoate (n-C14:0)  (periplasm)

83. Lysophospholipase L1 (2-acylglycerophosphoglycerol, n-C14:0) (periplasm) (LPLIPAL1G140pp)
   1-Acyl-sn-glycero-3-phosphoglycerol (n-C14:0) + H2O → Glycerophosphoglycerol + H+ + Tetradecanoate (n-C14:0)  (periplasm)
   Genes: WP_016193575.1

84. Phosphatidylglycerol phosphate phosphatase (periplasm, n-C14:1) (PGPP141pp)
   H2O + Phosphatidylglycerophosphate (ditetradec-7-enoyl, n-C14:1) → Phosphatidylglycerol (ditetradec-7-enoyl, n-C14:1) + Phosphate  (periplasm)
   Genes: WP_016197172.1

85. Cardiolipin synthase (periplasmic, n-C14:1) (CLPNS141pp)
   2 Phosphatidylglycerol (ditetradec-7-enoyl, n-C14:1) ⇌ Cardiolipin (tetratetradec-7-enoyl, n-C14:1) + Glycerol  (periplasm)

86. Cardiolipin hydrolase (periplasm, n-C14:1) (CLPNH141pp)
   Cardiolipin (tetratetradec-7-enoyl, n-C14:1) + H2O → H+ + 1,2-ditetradec-7-enoyl-sn-glycerol 3-phosphate + Phosphatidylglycerol (ditetradec-7-enoyl, n-C14:1)  (periplasm)

87. Phosphatidate phosphatase (periplasmic, n-C14:1) (PAPA141pp)
   H2O + 1,2-ditetradec-7-enoyl-sn-glycerol 3-phosphate → 1,2-Diacyl-sn-glycerol (ditetradec-7-enoyl, n-C14:1) + Phosphate  (periplasm)

88. Phospholipase A2 (phosphatidate, n-C14:1) (periplasm) (PLIPA2A141pp), EC 3.1.1.4
   H2O + 1,2-ditetradec-7-enoyl-sn-glycerol 3-phosphate → 1-tetradec-7-enoyl-sn-glycerol 3-phosphate + H+ + Tetradecenoate (n-C14:1)  (periplasm)

89. Lysophospholipase L1 (2-acylglycerophosphotidate, n-C14:1) (periplasm) (LPLIPAL1A141pp), EC 3.1.1.5
   1-tetradec-7-enoyl-sn-glycerol 3-phosphate + H2O → Glycerol 3-phosphate + H+ + Tetradecenoate (n-C14:1)  (periplasm)
   Genes: WP_016193575.1

90. Phospholipase A2 (phosphatidylglycerol, n-C14:1) (periplasm) (PLIPA2G141pp)
   H2O + Phosphatidylglycerol (ditetradec-7-enoyl, n-C14:1) → 1-Acyl-sn-glycero-3-phosphoglycerol (n-C14:1) + H+ + Tetradecenoate (n-C14:1)  (periplasm)

91. Lysophospholipase L1 (2-acylglycerophosphoglycerol, n-C14:1) (periplasm) (LPLIPAL1G141pp)
   1-Acyl-sn-glycero-3-phosphoglycerol (n-C14:1) + H2O → Glycerophosphoglycerol + H+ + Tetradecenoate (n-C14:1)  (periplasm)
   Genes: WP_016193575.1

92. Cardiolipin synthase (periplasmic, n-C18:1) (CLPNS181pp)
   2 Phosphatidylglycerol (dioctadec-11-enoyl, n-C18:1) ⇌ Cardiolipin (tetraoctadec-11-enoyl, n-C18:1) + Glycerol  (periplasm)

93. Cardiolipin hydrolase (periplasm, n-C18:1) (CLPNH181pp)
   Cardiolipin (tetraoctadec-11-enoyl, n-C18:1) + H2O → H+ + 1,2-dioctadec-11-enoyl-sn-glycerol 3-phosphate + Phosphatidylglycerol (dioctadec-11-enoyl, n-C18:1)  (periplasm)

94. Phosphatidate phosphatase (periplasmic, n-C18:1) (PAPA181pp)
   H2O + 1,2-dioctadec-11-enoyl-sn-glycerol 3-phosphate → 1,2-Diacyl-sn-glycerol (dioctadec-11-enoyl, n-C18:1) + Phosphate  (periplasm)

95. Phospholipase A2 (phosphatidate, n-C18:1) (periplasm) (PLIPA2A181pp)
   H2O + 1,2-dioctadec-11-enoyl-sn-glycerol 3-phosphate → 1-octadec-11-enoyl-sn-glycerol 3-phosphate + H+ + Octadecenoate (n-C18:1)  (periplasm)

96. Lysophospholipase L1 (2-acylglycerophosphotidate, n-C18:1) (periplasm) (LPLIPAL1A181pp)
   1-octadec-11-enoyl-sn-glycerol 3-phosphate + H2O → Glycerol 3-phosphate + H+ + Octadecenoate (n-C18:1)  (periplasm)
   Genes: WP_016193575.1

97. Phospholipase A2 (phosphatidylglycerol, n-C18:1) (periplasm) (PLIPA2G181pp)
   H2O + Phosphatidylglycerol (dioctadec-11-enoyl, n-C18:1) → 1-Acyl-sn-glycero-3-phosphoglycerol (n-C18:1) + H+ + Octadecenoate (n-C18:1)  (periplasm)

98. Lysophospholipase L1 (2-acylglycerophosphoglycerol, n-C18:1) (periplasm) (LPLIPAL1G181pp)
   1-Acyl-sn-glycero-3-phosphoglycerol (n-C18:1) + H2O → Glycerophosphoglycerol + H+ + Octadecenoate (n-C18:1)  (periplasm)
   Genes: WP_016193575.1

99. Phosphatidylglycerol phosphate phosphatase (periplasm, n-C16:0) (PGPP160pp), EC 3.1.3.27
   H2O + Phosphatidylglycerophosphate (dihexadecanoyl, n-C16:0) → Phosphatidylglycerol (dihexadecanoyl, n-C16:0) + Phosphate  (periplasm)
   Genes: WP_016197172.1

100. Phospholipase A2 (phosphatidylglycerol, n-C16:0) (periplasm) (PLIPA2G160pp)
   H2O + Phosphatidylglycerol (dihexadecanoyl, n-C16:0) → 1-Acyl-sn-glycero-3-phosphoglycerol (n-C16:0) + H+ + Hexadecanoate (n-C16:0)  (periplasm)

101. Lysophospholipase L1 (2-acylglycerophosphoglycerol, n-C16:0) (periplasm) (LPLIPAL1G160pp)
   1-Acyl-sn-glycero-3-phosphoglycerol (n-C16:0) + H2O → Glycerophosphoglycerol + H+ + Hexadecanoate (n-C16:0)  (periplasm)
   Genes: WP_016193575.1

102. Phosphatidylglycerol phosphate phosphatase (periplasm, n-C16:1) (PGPP161pp), EC 3.1.3.27
   H2O + Phosphatidylglycerophosphate (dihexadec-9-enoyl, n-C16:1) → Phosphatidylglycerol (dihexadec-9-enoyl, n-C16:1) + Phosphate  (periplasm)
   Genes: WP_016197172.1

103. Phospholipase A2 (phosphatidylglycerol, n-C16:1) (periplasm) (PLIPA2G161pp)
   H2O + Phosphatidylglycerol (dihexadec-9-enoyl, n-C16:1) → 1-Acyl-sn-glycero-3-phosphoglycerol (n-C16:1) + H+ + Hexadecenoate (n-C16:1)  (periplasm)

104. Lysophospholipase L1 (2-acylglycerophosphoglycerol, n-C16:1) (periplasm) (LPLIPAL1G161pp)
   1-Acyl-sn-glycero-3-phosphoglycerol (n-C16:1) + H2O → Glycerophosphoglycerol + H+ + Hexadecenoate (n-C16:1)  (periplasm)
   Genes: WP_016193575.1

105. Phosphatidylglycerol phosphate phosphatase (periplasm, n-C18:0) (PGPP180pp), EC 3.1.3.27
   H2O + Phosphatidylglycerophosphate (dioctadecanoyl, n-C18:0) → Phosphatidylglycerol (dioctadecanoyl, n-C18:0) + Phosphate  (periplasm)
   Genes: WP_016197172.1

106. Phospholipase A2 (phosphatidylglycerol, n-C18:0) (periplasm) (PLIPA2G180pp)
   H2O + Phosphatidylglycerol (dioctadecanoyl, n-C18:0) → 1-Acyl-sn-glycero-3-phosphoglycerol (n-C18:0) + H+ + Octadecanoate (n-C18:0)  (periplasm)

107. Lysophospholipase L1 (2-acylglycerophosphoglycerol, n-C18:0) (periplasm) (LPLIPAL1G180pp)
   1-Acyl-sn-glycero-3-phosphoglycerol (n-C18:0) + H2O → Glycerophosphoglycerol + H+ + Octadecanoate (n-C18:0)  (periplasm)
   Genes: WP_016193575.1

108. Phosphatidylglycerol phosphate phosphatase (periplasm, n-C18:1) (PGPP181pp), EC 3.1.3.27
   H2O + Phosphatidylglycerophosphate (dioctadec-11-enoyl, n-C18:1) → Phosphatidylglycerol (dioctadec-11-enoyl, n-C18:1) + Phosphate  (periplasm)
   Genes: WP_016197172.1

109. Phospholipase A1 (phosphatidylethanolamine, n-C14:1) (periplasm) (PLIPA1E141pp)
   H2O + Phosphatidylethanolamine (ditetradec-7-enoyl, n-C14:1) → 2-Acyl-sn-glycero-3-phosphoethanolamine (n-C14:1) + H+ + Tetradecenoate (n-C14:1)  (periplasm)

110. Phospholipase A2 (phosphatidate, n-C12:0) (periplasm) (PLIPA2A120pp), EC 3.1.1.4
   H2O + 1,2-didodecanoyl-sn-glycerol 3-phosphate → 1-dodecanoyl-sn-glycerol 3-phosphate + Dodecanoate (n-C12:0) + H+  (periplasm)

111. Lysophospholipase L1 (2-acylglycerophosphotidate, n-C12:0) (periplasm) (LPLIPAL1A120pp), EC 3.1.1.5
   1-dodecanoyl-sn-glycerol 3-phosphate + H2O → Dodecanoate (n-C12:0) + Glycerol 3-phosphate + H+  (periplasm)
   Genes: WP_016193575.1

112. Phospholipase A2 (phosphatidate, n-C16:0) (periplasm) (PLIPA2A160pp), EC 3.1.1.4
   H2O + 1,2-dihexadecanoyl-sn-glycerol 3-phosphate → 1-hexadecanoyl-sn-glycerol 3-phosphate + H+ + Hexadecanoate (n-C16:0)  (periplasm)

113. Lysophospholipase L1 (2-acylglycerophosphotidate, n-C16:0) (periplasm) (LPLIPAL1A160pp), EC 3.1.1.5
   1-hexadecanoyl-sn-glycerol 3-phosphate + H2O → Glycerol 3-phosphate + H+ + Hexadecanoate (n-C16:0)  (periplasm)
   Genes: WP_016193575.1

114. Phospholipase A2 (phosphatidate, n-C16:1) (periplasm) (PLIPA2A161pp)
   H2O + 1,2-dihexadec-9-enoyl-sn-glycerol 3-phosphate → 1-hexadec-9-enoyl-sn-glycerol 3-phosphate + H+ + Hexadecenoate (n-C16:1)  (periplasm)

115. Lysophospholipase L1 (2-acylglycerophosphotidate, n-C16:1) (periplasm) (LPLIPAL1A161pp)
   1-hexadec-9-enoyl-sn-glycerol 3-phosphate + H2O → Glycerol 3-phosphate + H+ + Hexadecenoate (n-C16:1)  (periplasm)
   Genes: WP_016193575.1

116. Phospholipase A2 (phosphatidate, n-C18:0) (periplasm) (PLIPA2A180pp), EC 3.1.1.4
   H2O + 1,2-dioctadecanoyl-sn-glycerol 3-phosphate → 1-octadecanoyl-sn-glycerol 3-phosphate + H+ + Octadecanoate (n-C18:0)  (periplasm)

117. Lysophospholipase L1 (2-acylglycerophosphotidate, n-C18:0) (periplasm) (LPLIPAL1A180pp), EC 3.1.1.5
   1-octadecanoyl-sn-glycerol 3-phosphate + H2O → Glycerol 3-phosphate + H+ + Octadecanoate (n-C18:0)  (periplasm)
   Genes: WP_016193575.1

118. Phospholipase A2 (phosphatidylethanolamine, n-C12:0) (periplasm) (PLIPA2E120pp)
   H2O + Phosphatidylethanolamine (didodecanoyl, n-C12:0) → 1-Acyl-sn-glycero-3-phosphoethanolamine (n-C12:0) + Dodecanoate (n-C12:0) + H+  (periplasm)

119. Lysophospholipase L1 (2-acylglycerophosphoethanolamine, n-C12:0) (periplasm) (LPLIPAL1E120pp)
   1-Acyl-sn-glycero-3-phosphoethanolamine (n-C12:0) + H2O → Dodecanoate (n-C12:0) + Sn-Glycero-3-phosphoethanolamine + H+  (periplasm)
   Genes: WP_016193575.1

120. Phospholipase A2 (phosphatidylethanolamine, n-C14:0) (periplasm) (PLIPA2E140pp)
   H2O + Phosphatidylethanolamine (ditetradecanoyl, n-C14:0) → 1-Acyl-sn-glycero-3-phosphoethanolamine (n-C14:0) + H+ + Tetradecanoate (n-C14:0)  (periplasm)

121. Lysophospholipase L1 (2-acylglycerophosphoethanolamine, n-C14:0) (periplasm) (LPLIPAL1E140pp)
   1-Acyl-sn-glycero-3-phosphoethanolamine (n-C14:0) + H2O → Sn-Glycero-3-phosphoethanolamine + H+ + Tetradecanoate (n-C14:0)  (periplasm)
   Genes: WP_016193575.1

122. Phospholipase A2 (phosphatidylethanolamine, n-C16:0) (periplasm) (PLIPA2E160pp)
   H2O + Phosphatidylethanolamine (dihexadecanoyl, n-C16:0) → 1-Acyl-sn-glycero-3-phosphoethanolamine (n-C16:0) + H+ + Hexadecanoate (n-C16:0)  (periplasm)

123. Lysophospholipase L1 (2-acylglycerophosphoethanolamine, n-C16:0) (periplasm) (LPLIPAL1E160pp)
   1-Acyl-sn-glycero-3-phosphoethanolamine (n-C16:0) + H2O → Sn-Glycero-3-phosphoethanolamine + H+ + Hexadecanoate (n-C16:0)  (periplasm)
   Genes: WP_016193575.1

124. Phospholipase A2 (phosphatidylethanolamine, n-C16:1) (periplasm) (PLIPA2E161pp)
   H2O + Phosphatidylethanolamine (dihexadec-9enoyl, n-C16:1) → 1-Acyl-sn-glycero-3-phosphoethanolamine (n-C16:1) + H+ + Hexadecenoate (n-C16:1)  (periplasm)

125. Lysophospholipase L1 (2-acylglycerophosphoethanolamine, n-C16:1) (periplasm) (LPLIPAL1E161pp)
   1-Acyl-sn-glycero-3-phosphoethanolamine (n-C16:1) + H2O → Sn-Glycero-3-phosphoethanolamine + H+ + Hexadecenoate (n-C16:1)  (periplasm)
   Genes: WP_016193575.1

126. Phospholipase A2 (phosphatidylethanolamine, n-C18:0) (periplasm) (PLIPA2E180pp)
   H2O + Phosphatidylethanolamine (dioctadecanoyl, n-C18:0) → 1-Acyl-sn-glycero-3-phosphoethanolamine (n-C18:0) + H+ + Octadecanoate (n-C18:0)  (periplasm)

127. Lysophospholipase L1 (2-acylglycerophosphoethanolamine, n-C18:0) (periplasm) (LPLIPAL1E180pp)
   1-Acyl-sn-glycero-3-phosphoethanolamine (n-C18:0) + H2O → Sn-Glycero-3-phosphoethanolamine + H+ + Octadecanoate (n-C18:0)  (periplasm)
   Genes: WP_016193575.1

128. Phospholipase A2 (phosphatidylethanolamine, n-C18:1) (periplasm) (PLIPA2E181pp)
   H2O + Phosphatidylethanolamine (dioctadec-11-enoyl, n-C18:1) → 1-Acyl-sn-glycero-3-phosphoethanolamine (n-C18:1) + H+ + Octadecenoate (n-C18:1)  (periplasm)

129. Lysophospholipase L1 (2-acylglycerophosphoethanolamine, n-C18:1) (periplasm) (LPLIPAL1E181pp)
   1-Acyl-sn-glycero-3-phosphoethanolamine (n-C18:1) + H2O → Sn-Glycero-3-phosphoethanolamine + H+ + Octadecenoate (n-C18:1)  (periplasm)
   Genes: WP_016193575.1

Genes: WP_040299429.1, WP_016194397.1, WP_016196946.1, WP_016193488.1, WP_016195045.1, WP_016197174.1, WP_016193672.1, WP_016194377.1, WP_016197334.1, WP_016194834.1, WP_016193302.1, WP_016195730.1, WP_016195787.1, WP_016193575.1, WP_016197411.1, WP_016197172.1, WP_016195305.1, WP_016195126.1